One subsystem of 16bestgem Chordaria linearis, a genome-scale metabolic model of Chordaria linearis: 3 reactions and 6 genes.

1. N-(L-Argininosuccinate) arginie-lyase
   L-arginino-succinate <=> L-arginine + fumarate  (cytosol)
   Genes: (C_linearis_contig15_3060_1) or (C_linearis_contig12_1821_1 and C_linearis_contig12_1820_1)

2. nitric-oxide synthase
   2 L-arginine + 3 NADPH + H+ + 4 dioxygen => 2 L-citrulline + 2 nitric oxide + 3 NADP+ + 4 H2O  (cytosol)
   Genes: (C_linearis_contig1_355_1) or (C_linearis_contig1_48_1)

3. L-Citrulline:L-aspartate ligase (AMP-forming)
   L-aspartate + L-citrulline + ATP => H+ + L-arginino-succinate + diphosphate + AMP  (cytosol)
   Genes: C_linearis_contig112_1534_1

Genes: C_linearis_contig15_3060_1, C_linearis_contig12_1821_1, C_linearis_contig12_1820_1, C_linearis_contig112_1534_1, C_linearis_contig1_355_1, C_linearis_contig1_48_1

Subsystem: nitric oxide biosynthesis II (mammals)